One subsystem of EMBL GEMs Kitasatospora mediocidica KCTC 9733, a genome-scale metabolic model of Kitasatospora mediocidica KCTC 9733: 3 reactions and 2 genes.
The model file names no subsystems; reactions are grouped by the subsystem or pathway that their identifiers have in BiGG, VMH, KEGG or MetaCyc, so a group may be only a fragment of its pathway.

1. DCTP deaminase, EC 3.5.4.13
   CTP + H+ + H2O -> Ammonium + UTP  (cytosol)
   Genes: WP_035799548.1

2. Pyrimidine-nucleoside phosphorylase (cytosine), EC 2.4.2.2
   Cytosine + Alpha-D-Ribose 1-phosphate -> Cytidine + Phosphate  (cytosol)

3. Thymidylate synthase (FAD dependent), EC 2.1.1.148
   DUMP + H+ + 5,10-Methylenetetrahydrofolate + NADPH -> DTMP + NADP+ + 5,6,7,8-Tetrahydrofolate  (cytosol)
   Genes: WP_051966133.1

Subsystem: Pyrimidine metabolism